A KEGG organism pathway
Organism: Anarhichas minor (spotted wolffish) (Eukaryotes > Animals > Fishes > other Teleostei)
Projected from a reference pathway through KEGG orthologs, so not all of it need apply to this organism.
Only part of this genome's gene assignments is listed here.

Reactions
* UDP-alpha-D-galactose + Procollagen 5-hydroxy-L-lysine <=> UDP + 5-(D-Galactosyloxy)-L-lysine-procollagen (R03380, EC 2.4.1.50). Catalysed by collagen beta-1,O-galactosyltransferase: cercam (142935383), colgalt1a (142944725), colgalt2b (142946942), 142948641; lysyl hydroxylase/galactosyltransferase/glucosyltransferase: plod3 (142943504).
* UDP-glucose + 5-(D-Galactosyloxy)-L-lysine-procollagen <=> UDP + 1,2-D-Glucosyl-5-D-(galactosyloxy)-L-lysine-procollagen (R04491, EC 2.4.1.66). Catalysed by lysyl hydroxylase/galactosyltransferase/glucosyltransferase: plod3.
* UDP-D-galactose + Tn antigen <=> UDP + Thomsen-Friedenreich antigen (R05908, EC 2.4.1.122). Catalysed by glycoprotein-N-acetylgalactosamine 3-beta-galactosyltransferase: c1galt1la (142954643).
* GDP-L-fucose + [Protein]-L-serine <=> GDP + G13052 (R09295, EC 2.4.1.221). Catalysed by peptide-O-fucosyltransferase: pofut2 (142969031).
* UDP-N-acetyl-D-glucosamine + G13052 <=> UDP + G13053 (R09296, EC 2.4.1.222). Catalysed by fringe: mfng (142940110), lfng (142945094), 142949752.
* CMP-N-acetylneuraminate + G13054 <=> CMP + G05914 (R09297, EC 2.4.3.6). Catalysed by N-acetyllactosaminide alpha-2,3-sialyltransferase (sialyltransferase 6): 142956448.
* UDP-D-galactose + G13053 <=> UDP + G13054 (R09299, EC 2.4.1.-). Catalysed by beta-1,4-galactosyltransferase 1: b4galt1l (142964674); beta-1,4-galactosyltransferase 2: b4galt2 (142956816); beta-1,4-galactosyltransferase 3: 142965605.
* UDP-N-acetyl-D-glucosamine + [Protein]-L-serine <=> UDP + G12573 (R09304, EC 2.4.1.255). Catalysed by EGF domain-specific O-GlcNAc transferase: eogt (142954867).
* UDP-D-xylose + G03532 <=> UDP + G10913 (R12637, EC 2.4.2.62). Catalysed by xylosyl alpha-1,3-xylosyltransferase: xxylt1 (142946645).

The pathway described above: Other types of O-glycan biosynthesis - Anarhichas minor (spotted wolffish)
KEGG pathway amir00514
Class: Metabolism > Glycan biosynthesis and metabolism
